Organism: Actinidia chinensis
Source: MapMan bin assignment (PLAZA 5.0)

Genes assigned to this bin (1):
- Actinidia22902

MapMan bin: Vesicle trafficking > post-Golgi trafficking > vesicle tethering > RAB-GTPase membrane association > RAB-GTPase geranylgeranyltransferase (RGT) complex > accessory subunit
Identifier: 22.3.4.4.1.3
Parent bin: Vesicle trafficking > post-Golgi trafficking > vesicle tethering > RAB-GTPase membrane association > RAB-GTPase geranylgeranyltransferase (RGT) complex
